# Phenylalanine metabolism - Geomonas diazotrophica
KEGG pathway gnt00360
Organism: Geomonas diazotrophica (Prokaryotes > Bacteria > Thermodesulfobacteriota > Geomonas)
Projected from a reference pathway through KEGG orthologs, so not all of it need apply to this organism.
Class: Metabolism > Amino acid metabolism

## Reactions
- Phenylacetic acid => Phenylacetyl-CoA. ATP + Phenylacetic acid + CoA <=> AMP + Diphosphate + Phenylacetyl-CoA (R02539, EC 6.2.1.30). Catalysed by phenylacetate-CoA ligase: KP003_09260, KP003_09300.
- (3S)-3-Hydroxyadipyl-CoA => 3-Oxoadipyl-CoA. (3S)-3-Hydroxyadipyl-CoA + NAD+ <=> 3-Oxoadipyl-CoA + NADH + H+ (R06941, EC 1.1.1.157). Catalysed by 3-hydroxybutyryl-CoA dehydrogenase: KP003_12450.
- Phenylacetyl-CoA => Phenylacetic acid. Phenylacetyl-CoA + H2O <=> Phenylacetic acid + CoA (R09840, EC 3.1.2.-). Catalysed by acyl-CoA thioesterase: KP003_09625, KP003_09630.
- Phenylpyruvate <=> L-Phenylalanine. L-Phenylalanine + 2-Oxoglutarate <=> Phenylpyruvate + L-Glutamate (R00694, EC 2.6.1.1, 2.6.1.9). Catalysed by histidinol-phosphate aminotransferase: hisC (KP003_21030); aspartate aminotransferase: KP003_03900.
- L-Phenylalanine => 2-Phenylacetamide. L-Phenylalanine + Oxygen <=> 2-Phenylacetamide + CO2 (R00698, EC 1.11.1.21). Catalysed by catalase-peroxidase: katG (KP003_05880).
